Organism: Rattus norvegicus (translated from human by orthology)
Evidence: text mining, prediction, high-throughput screens or automatic expansion of pathway diagrams; not curated as such by hand

Text-mined or predicted regulation:
Nfe2l2 (Nuclear factor erythroid 2-related factor 2) induces transcription of [this gene product] [ExTRI; PMID 17161026]
Transcription factors without a cited paper, each regulates transcription of [this gene product]: A0A8I5ZMQ8, Ets1, Foxa1, Hnf4a [PAZAR, DoRothEA confidence D]; A6HTZ6, A6JL60 [ENCODE-proximal]; A6IQQ6 [ReMap, DoRothEA confidence D]

Target: Mtif2
Identifier: Q68FQ5